Pathway: Tryptophan metabolism - Bacillus methanolicus
KEGG pathway bmet00380
Organism: Bacillus methanolicus (Prokaryotes > Bacteria > Bacilli > Bacillus)
Derived from the reference map by orthology, which does not show that the pathway is active here.
Class: Metabolism > Amino acid metabolism

[Reactions]
Anthranilate => 3-Hydroxyanthranilate. Anthranilate + FADH2 + Oxygen <=> 3-Hydroxyanthranilate + FAD + H2O (R09517, EC 1.14.14.8). Catalysed by FAD reductase [NAD(P)H]: BMMGA3_15280.
3-Hydroxyanthranilate => Cinnavalininate. 2 3-Hydroxyanthranilate + 4 Oxygen <=> Cinnavalininate + 2 Superoxide + 2 Hydrogen peroxide + 2 H+ (R02670, EC 1.11.1.6). Catalysed by catalase: katA (BMMGA3_04865).
Indole-3-acetaldehyde => Indole-3-acetate. Indole-3-acetaldehyde + NAD+ + H2O <=> Indole-3-acetate + NADH + H+ (R02678, EC 1.2.1.3). Catalysed by aldehyde dehydrogenase (NAD+): dhaS2 (BMMGA3_08330), dhaS1 (BMMGA3_02490), aldY (BMMGA3_13285).
(Indol-3-yl)acetamide => Indole-3-acetate. (Indol-3-yl)acetamide + H2O <=> Indole-3-acetate + Ammonia (R03096, EC 3.5.1.4). Catalysed by amidase: amiE (BMMGA3_16855).
3-Indoleacetonitrile => Indole-3-acetate. 3-Indoleacetonitrile + 2 H2O <=> Indole-3-acetate + Ammonia (R03093, EC 3.5.5.1). Catalysed by nitrilase: nrl (BMMGA3_09045).
2-Oxoadipate => Glutaryl-CoA. 2-Oxoadipate + CoA + NAD+ <=> Glutaryl-CoA + CO2 + NADH + H+ (R01933, EC 1.2.1.-). Catalysed by dihydrolipoyl dehydrogenase: pdhD (BMMGA3_05310), bfmBC (BMMGA3_11330); 2-oxoglutarate dehydrogenase E2 component (dihydrolipoamide succinyltransferase): odhB (BMMGA3_08455).
Acetoacetyl-CoA => Acetyl-CoA. 2 Acetyl-CoA <=> CoA + Acetoacetyl-CoA (R00238, EC 2.3.1.9). Catalysed by acetyl-CoA C-acetyltransferase: mmgA (BMMGA3_16180), BMMGA3_01840.
5-Hydroxyindoleacetaldehyde => 5-Hydroxyindoleacetate. 5-Hydroxyindoleacetaldehyde + NAD+ + H2O <=> 5-Hydroxyindoleacetate + H+ + NADH (R04903, EC 1.2.1.3). Catalysed by aldehyde dehydrogenase (NAD+): dhaS2, dhaS1, aldY.
